# Cell cycle organisation > mitosis and meiosis > chromosome segregation > kinetochore proteins > NDC80 outer kinetochore complex

Organism: Tripterygium wilfordii
Source: MapMan bin assignment (PLAZA 5.0)

Cell cycle organisation > mitosis and meiosis > chromosome segregation > kinetochore proteins > NDC80 outer kinetochore complex > component NDC80 (2):
TWI14G0091, TWI23G0776

Cell cycle organisation > mitosis and meiosis > chromosome segregation > kinetochore proteins > NDC80 outer kinetochore complex > component NUF2 (1):
TWI59G0103

Cell cycle organisation > mitosis and meiosis > chromosome segregation > kinetochore proteins > NDC80 outer kinetochore complex > component SPC25 (2):
- TWI23G0363
- TWI39G0523

Cell cycle organisation > mitosis and meiosis > chromosome segregation > kinetochore proteins > NDC80 outer kinetochore complex > component MUN/SPC24 (1):
- TWI74G1571

Identifier: 13.3.2.3.2
Parent bin: Cell cycle organisation > mitosis and meiosis > chromosome segregation > kinetochore proteins
Child terms with annotated genes: Cell cycle organisation > mitosis and meiosis > chromosome segregation > kinetochore proteins > NDC80 outer kinetochore complex > component NDC80 (2); Cell cycle organisation > mitosis and meiosis > chromosome segregation > kinetochore proteins > NDC80 outer kinetochore complex > component NUF2 (1); Cell cycle organisation > mitosis and meiosis > chromosome segregation > kinetochore proteins > NDC80 outer kinetochore complex > component SPC25 (2); Cell cycle organisation > mitosis and meiosis > chromosome segregation > kinetochore proteins > NDC80 outer kinetochore complex > component MUN/SPC24 (1)
